Pathway: Carbon fixation in photosynthetic organisms - Terrilactibacillus sp. S3-3
KEGG pathway tei00710
Organism: Terrilactibacillus sp. S3-3 (Prokaryotes > Bacteria > Bacilli > Terrilactibacillus)
Projected from a reference pathway through KEGG orthologs, so not all of it need apply to this organism.
Only part of this genome's gene assignments is listed here.
Class: Metabolism > Energy metabolism

Reactions
3-Phospho-D-glycerate => 3-Phospho-D-glyceroyl phosphate. ATP + 3-Phospho-D-glycerate <=> ADP + 3-Phospho-D-glyceroyl phosphate (R01512, EC 2.7.2.3). Catalysed by phosphoglycerate kinase: QS257_16475.
D-Glyceraldehyde 3-phosphate <=> Glycerone phosphate (R01015, EC 5.3.1.1). Catalysed by triosephosphate isomerase (TIM): tpiA (QS257_16470).
D-Fructose 1,6-bisphosphate => D-Fructose 6-phosphate. D-Fructose 1,6-bisphosphate + H2O <=> D-Fructose 6-phosphate + Orthophosphate (R00762, EC 3.1.3.11). Catalysed by fructose-1,6-bisphosphatase II: glpX (QS257_19235).
D-Erythrose 4-phosphate + D-Fructose 6-phosphate => Sedoheptulose 7-phosphate + D-Glyceraldehyde 3-phosphate. Sedoheptulose 7-phosphate + D-Glyceraldehyde 3-phosphate <=> D-Erythrose 4-phosphate + D-Fructose 6-phosphate (R08575, EC 2.2.1.2). Catalysed by transaldolase: fsa (QS257_19250).
D-Xylulose 5-phosphate => D-Ribulose 5-phosphate. D-Ribulose 5-phosphate <=> D-Xylulose 5-phosphate (R01529, EC 5.1.3.1). Catalysed by ribulose-phosphate 3-epimerase: rpe (QS257_13740).
Oxaloacetate => (S)-Malate. (S)-Malate + NAD+ <=> Oxaloacetate + NADH + H+ (R00342, EC 1.1.1.37). Catalysed by malate dehydrogenase: mdh (QS257_07505).
